# Protein modification > phosphorylation > TKL protein kinase superfamily > LRR-X protein kinase families > protein kinase (LRR-Xc)

Organism: Glycine max
Source: MapMan bin assignment (PLAZA 5.0)

Genes assigned to this bin (4):
- LOC100789684 (leucine-rich repeat receptor-like tyrosine-protein kinase PXC3)
- LOC100805933 (leucine-rich repeat receptor-like tyrosine-protein kinase PXC3)
- LOC100796647 (leucine-rich repeat receptor-like tyrosine-protein kinase PXC3)
- LOC100796118 (leucine-rich repeat receptor-like tyrosine-protein kinase PXC3)

Identifier: 18.4.1.10.3
Parent bin: Protein modification > phosphorylation > TKL protein kinase superfamily > LRR-X protein kinase families
